Fatty acid biosynthesis in Proteiniclasticum ruminis

Class: Lipid metabolism. Proteins placed by automatic annotation (unreviewed entries).

Member: beta-ketoacyl-[acyl-carrier-protein] synthase III (EC 2.3.1.180); branched-chain beta-ketoacyl-[acyl-carrier-protein] synthase (EC 2.3.1.300). Genes: fabH (SAMN04488695_101134, A0A1I4XSY7)
  malonyl-[ACP] + acetyl-CoA + H(+) = 3-oxobutanoyl-[ACP] + CO2 + CoA [RHEA:12080]
  2-methylpropanoyl-CoA + malonyl-[ACP] + H(+) = 4-methyl-3-oxopentanoyl-[ACP] + CO2 + CoA [RHEA:42268]
  3-methylbutanoyl-CoA + malonyl-[ACP] + H(+) = 5-methyl-3-oxohexanoyl-[ACP] + CO2 + CoA [RHEA:42272]
  (2S)-2-methylbutanoyl-CoA + malonyl-[ACP] + H(+) = (4S)-4-methyl-3-oxohexanoyl-[ACP] + CO2 + CoA [RHEA:42276]
Member: 3-oxoacyl-[acyl-carrier-protein] reductase (EC 1.1.1.100). Genes: SAMN04488695_101138 (A0A1I4XRP8)
  a (3R)-hydroxyacyl-[ACP] + NADP(+) = a 3-oxoacyl-[ACP] + NADPH + H(+) [RHEA:17397]
Member: beta-ketoacyl-[acyl-carrier-protein] synthase I (EC 2.3.1.41); beta-ketoacyl-[acyl-carrier-protein] synthase II (EC 2.3.1.179). Genes: SAMN04488695_101139 (A0A1I4XSW4)
  a fatty acyl-[ACP] + malonyl-[ACP] + H(+) = a 3-oxoacyl-[ACP] + holo-[ACP] + CO2 [RHEA:22836]
  (9Z)-hexadecenoyl-[ACP] + malonyl-[ACP] + H(+) = 3-oxo-(11Z)-octadecenoyl-[ACP] + holo-[ACP] + CO2 [RHEA:55040]
Other members. Genes: acpP (SAMN04488695_101135, A0A1G8NRY9), SAMN04488695_101140 (A0A1I4XRX6), acpP (SAMN04488695_101561, A0A1I4YG31)
